One subsystem of KBase model GCF_000317635.1, a genome-scale metabolic model of Halothece sp. PCC 7418: 19 reactions and 18 genes.
The model file names no subsystems; reactions are grouped by the subsystem or pathway that their identifiers have in BiGG, VMH, KEGG or MetaCyc, so a group may be only a fragment of its pathway.

reaction | equation | compartment | EC | gene rule | PMID
L-arogenate:NADP+ oxidoreductase | NADP + Pretyrosine => NADPH + CO2 + L-Tyrosine | cytosol | 1.3.1.78, 1.3.1.79 | PCC7418_RS07105 | -
ATP:shikimate 3-phosphotransferase | ATP + Shikimate <=> ADP + H+ + 3-phosphoshikimate | cytosol | 2.7.1.71 | PCC7418_RS02965 | -
Phosphoenolpyruvate:3-phosphoshikimate 5-O-(1-carboxyvinyl)-transferase | Phosphoenolpyruvate + 3-phosphoshikimate <=> Phosphate + 5-O--1-Carboxyvinyl-3-phosphoshikimate | cytosol | 2.5.1.19 | PCC7418_RS04605 | -
5-O-(1-Carboxyvinyl)-3-phosphoshikimate phosphate-lyase (chorismate-forming) | 5-O--1-Carboxyvinyl-3-phosphoshikimate => Phosphate + Chorismate | cytosol | 4.2.3.5 | PCC7418_RS05255 | -
Chorismate pyruvate-lyase (amino-accepting) | L-Glutamine + Chorismate => Pyruvate + L-Glutamate + H+ + Anthranilate | cytosol | 4.1.3.27 | PCC7418_RS02930 and PCC7418_RS11460 | -
N-(5-Phospho-D-ribosyl)anthranilate:pyrophosphate phosphoribosyl-transferase | Anthranilate + PRPP => PPi + H+ + N-5-phosphoribosyl-anthranilate | cytosol | 2.4.2.18 | PCC7418_RS07020 and PCC7418_RS10225 | -
N-(5-Phospho-beta-D-ribosyl)anthranilate ketol-isomerase | N-5-phosphoribosyl-anthranilate <=> 1-(2-carboxyphenylamino)-1-deoxyribulose 5-phosphate | cytosol | 5.3.1.24 | PCC7418_RS07565 | -
1-(2-Carboxyphenylamino)-1-deoxy-D-ribulose-5-phosphate carboxy-lyase(cyclizing) | H+ + 1-(2-carboxyphenylamino)-1-deoxyribulose 5-phosphate => H2O + CO2 + Indoleglycerol phosphate | cytosol | 4.1.1.48 | PCC7418_RS17155 | -
(1S,2R)-1-C-(indol-3-yl)glycerol 3-phosphate D-glyceraldehyde-3-phosphate-lyase | Indoleglycerol phosphate <=> Glyceraldehyde3-phosphate + indol | cytosol | 4.1.2.8, 4.2.1.20 | PCC7418_RS07805 and PCC7418_RS11985 | -
L-serine hydro-lyase (adding indole; L-tryptophan-forming) | L-Serine + indol => H2O + L-Tryptophan | cytosol | 4.2.1.122, 4.2.1.20 | PCC7418_RS07805 and PCC7418_RS11985 | -
Chorismate pyruvatemutase | Chorismate => Prephenate | cytosol | 5.4.99.5 | PCC7418_RS16425 | -
prephenate hydro-lyase (decarboxylating; phenylpyruvate-forming) | H+ + Prephenate => H2O + CO2 + Phenylpyruvate | cytosol | 4.2.1.51, 4.2.1.91 | PCC7418_RS04675 | -
Prephenate:NAD+ oxidoreductase(decarboxylating) | NAD + Prephenate => NADH + CO2 + p-hydroxyphenylpyruvate | cytosol | 1.3.1.12 | - | -
chorismate pyruvate-lyase (amino-accepting; anthranilate-forming) | NH3 + Chorismate => H2O + Pyruvate + H+ + Anthranilate | cytosol | 4.1.3.27 | PCC7418_RS02930 and PCC7418_RS11460 | -
Shikimate:NADP+ 3-oxidoreductase | NADP + Shikimate <=> NADPH + H+ + 3-Dehydroshikimate | cytosol | 1.1.1.25, 1.1.1.282 | PCC7418_RS03570 | -
Phosphoenolpyruvate:D-erythrose-4-phosphate C-(1-carboxyvinyl)transferase (phosphate hydrolysing, 2-carboxy-2-oxoethyl-forming) | H2O + Phosphoenolpyruvate + D-Erythrose4-phosphate => Phosphate + DAHP | cytosol | 2.5.1.54, 4.1.2.15 | PCC7418_RS03765 | -
2-Dehydro-3-deoxy-D-arabino-heptonate 7-phosphate phosphate-lyase (cyclyzing) | DAHP => Phosphate + 5-Dehydroquinate | cytosol | 4.2.3.4 | PCC7418_RS03315 | -
3-Dehydroquinate hydro-lyase | 5-Dehydroquinate => H2O + 3-Dehydroshikimate | cytosol | 4.2.1.10 | PCC7418_RS00235 | -
L-arogenate:NAD+ oxidoreductase | NAD + Pretyrosine => NADH + CO2 + L-Tyrosine | cytosol | 1.3.1.43, 1.3.1.79 | PCC7418_RS07105 | -

Genes: PCC7418_RS07805, PCC7418_RS11985, PCC7418_RS07105, PCC7418_RS02965, PCC7418_RS03315, PCC7418_RS02930, PCC7418_RS11460, PCC7418_RS16425, PCC7418_RS03570, PCC7418_RS04675, PCC7418_RS05255, PCC7418_RS07565, PCC7418_RS07020, PCC7418_RS10225, PCC7418_RS04605, PCC7418_RS00235, PCC7418_RS03765, PCC7418_RS17155

Subsystem: Phenylalanine, tyrosine and tryptophan biosynthesis